Organism: Dorea longicatena. Proteins placed by automatic annotation (unreviewed entries).

Sub-pathway: isopentenyl diphosphate from 1-deoxy-D-xylulose 5-phosphate
Step 1 of 6: 1-deoxy-D-xylulose-5-phosphate reductoisomerase (EC 1.1.1.267). Genes: dxr (DW265_08820, A0A174JFF6)
  2-C-methyl-D-erythritol 4-phosphate + NADP(+) = 1-deoxy-D-xylulose 5-phosphate + NADPH + H(+) [RHEA:13717]
Step 2 of 6: 2-C-methyl-D-erythritol 4-phosphate cytidylyltransferase (EC 2.7.7.60). Genes: ispD (DW265_14390, A0A414SMY5)
  2-C-methyl-D-erythritol 4-phosphate + CTP + H(+) = 4-CDP-2-C-methyl-D-erythritol + diphosphate [RHEA:13429]
Step 3 of 6: 4-(cytidine 5'-diphospho)-2-C-methyl-D-erythritol kinase (EC 2.7.1.148). Genes: ispE (DW265_13230, A0A174SKH9)
  4-CDP-2-C-methyl-D-erythritol + ATP = 4-CDP-2-C-methyl-D-erythritol 2-phosphate + ADP + H(+) [RHEA:18437]
Step 4 of 6: 2-C-methyl-D-erythritol 2,4-cyclodiphosphate synthase (EC 4.6.1.12). Genes: ispF (DW265_11765, A0A414S1U9)
  4-CDP-2-C-methyl-D-erythritol 2-phosphate = 2-C-methyl-D-erythritol 2,4-cyclic diphosphate + CMP [RHEA:23864]
Step 5 of 6: (E)-4-hydroxy-3-methylbut-2-enyl-diphosphate synthase (flavodoxin) (EC 1.17.7.3). Genes: ispG (DW265_03610, A0A414T031)
  (2E)-4-hydroxy-3-methylbut-2-enyl diphosphate + oxidized [flavodoxin] + H2O + 2 H(+) = 2-C-methyl-D-erythritol 2,4-cyclic diphosphate + reduced [flavodoxin] [RHEA:43604]
Step 6 of 6: 4-hydroxy-3-methylbut-2-enyl diphosphate reductase (EC 1.17.7.4). Genes: ispH (DW265_02870, A0A414T1K4)
  isopentenyl diphosphate + 2 oxidized [2Fe-2S]-[ferredoxin] + H2O = (2E)-4-hydroxy-3-methylbut-2-enyl diphosphate + 2 reduced [2Fe-2S]-[ferredoxin] + 2 H(+) [RHEA:24488]
  dimethylallyl diphosphate + 2 oxidized [2Fe-2S]-[ferredoxin] + H2O = (2E)-4-hydroxy-3-methylbut-2-enyl diphosphate + 2 reduced [2Fe-2S]-[ferredoxin] + 2 H(+) [RHEA:24825]

Pathway: isopentenyl diphosphate biosynthesis via DXP pathway (isoprenoid biosynthesis) in Dorea longicatena.
